Organism: Halomonas organivorans. Proteins placed by automatic annotation (unreviewed entries).

Sub-pathway: malonyl-CoA from acetyl-CoA
Step 1 of 1: biotin carboxylase (EC 6.3.4.14). Genes: FHR96_000970 (A0A7W5G473)
  N(6)-biotinyl-L-lysyl-[protein] + hydrogencarbonate + ATP = N(6)-carboxybiotinyl-L-lysyl-[protein] + ADP + phosphate + H(+) [RHEA:13501]
Step 1 of 1: acetyl-CoA carboxytransferase (EC 2.1.3.15). Genes: accD (FHR96_001418, A0A7W5G4M0), accA (FHR96_003166, A0A7W5G682)
  N(6)-carboxybiotinyl-L-lysyl-[protein] + acetyl-CoA = N(6)-biotinyl-L-lysyl-[protein] + malonyl-CoA [RHEA:54728]

Pathway: malonyl-CoA biosynthesis (lipid metabolism) in Halomonas organivorans.
